Organism: Utricularia gibba
Source: MapMan bin assignment (PLAZA 5.0)

Genes assigned to this bin (1):
- unitig_578.g15805

MapMan bin: Coenzyme metabolism > iron-sulfur cluster assembly machinery > mitochondrial ISC system > transfer phase > chaperone (HSCB)
Identifier: 7.11.2.2.6
Parent bin: Coenzyme metabolism > iron-sulfur cluster assembly machinery > mitochondrial ISC system > transfer phase
